Organism: Phytophthora kernoviae. Proteins placed by automatic annotation (unreviewed entries).

Other members. Genes: BBO99_00000050 (A0A3R7JAH1), BBO99_00006725 (A0A3R7MS96)

Pathway: protein sumoylation (protein modification) in Phytophthora kernoviae.
